One subsystem of EMBL GEMs Sphingobium japonicum UT26S, a genome-scale metabolic model of Sphingobium japonicum UT26S: 15 reactions and 13 genes.
The model file names no subsystems; reactions are grouped by the subsystem or pathway that their identifiers have in BiGG, VMH, KEGG or MetaCyc, so a group may be only a fragment of its pathway.

- Acetyl-CoA + L-Homoserine ⇌ CoA + O Acetyl L homoserine in the cytosol. Homoserine O trans acetylase (EC 2.3.1.31), encoded by metX [WP_013038777_1] or SJA_RS12630 [WP_013040842_1] or (metX [WP_013038777_1] and metW [WP_013038778_1]).
- L-Cysteine + O Acetyl L homoserine → Acetate + L-Cystathionine + H+ in the cytosol. Metb1 (EC 2.5.1.48), no gene assigned.
- L-Cystathionine + H2O → L-Homocysteine + Ammonium + Pyruvate in the cytosol. Cystathionine b-lyase (EC 4.4.1.8), encoded by metC [WP_013039212_1].
- S-Adenosyl-L-homocysteine + H2O ⇌ Adenosine + L-Homocysteine in the cytosol. Adenosylhomocysteinase (EC 3.3.1.1), encoded by ahcY [WP_007689212_1].
- 5-Methyltetrahydrofolate + L-Homocysteine → H+ + L-Methionine + 5,6,7,8-Tetrahydrofolate in the cytosol. Methionine synthase (EC 2.1.1.13), encoded by metH [WP_013041048_1].
- ATP + H2O + L-Methionine → S-Adenosyl-L-methionine + Phosphate + Diphosphate in the cytosol. Methionine adenosyltransferase (EC 2.5.1.6), encoded by metK [WP_007684819_1].
- S-Adenosyl-L-methionine + Cytosine ⇌ S-Adenosyl-L-homocysteine + H+ + 5-Methylcytosine in the cytosol. Cytosine 5 methyltransferase (EC 2.1.1.37), no gene assigned.
- S-Adenosyl-L-homocysteine + H2O → Adenine + S-Ribosyl-L-homocysteine in the cytosol. S-adenosylhomocysteine nucleosidase (EC 3.2.2.9), encoded by SJA_RS14425 [WP_007682707_1].
- H2O + L-Methionine → 2-Oxobutanoate + Ammonium + Methanethiol in the cytosol. Methionine g lyase (EC 4.4.1.11), encoded by SJA_RS00090 [WP_013038700_1].
- Hydrogen peroxide + L-Methionine → H2O + L-Methionine Sulfoxide in the cytosol. Methionine oxidation (spontaneous), spontaneous (no gene).
- L-Methionine Sulfoxide + Reduced thioredoxin → H2O + L-Methionine + Oxidized thioredoxin in the cytosol. L-methionine-S-oxide reductase (EC 1.8.4.14), encoded by msrA [WP_041386298_1] or (trxA [WP_013039986_1] and msrA [WP_041386298_1]).
- Hydrogen peroxide + L-Methionine → H2O + L-methionine-R-sulfoxide in the cytosol. Methionine oxidation 2 (spontaneous), spontaneous (no gene).
- L-methionine-R-sulfoxide + Reduced thioredoxin → H2O + L-Methionine + Oxidized thioredoxin in the cytosol. L-methionine-R-sulfoxide reductase (EC 1.8.4.14), encoded by msrB [WP_013038716_1] or msrA [WP_041386298_1] or (SJA_RS13760 [WP_007687531_1] and msrB [WP_013038716_1]) or (msrB [WP_013038716_1] and trxA [WP_013039986_1]).
- 5-Methyltetrahydrofolate + L-Homocysteine → L-Methionine + 5,6,7,8-Tetrahydrofolate in the cytosol. METS (EC 2.1.1.13), encoded by metH [WP_013041048_1].
- L-Homoserine + Succinyl-CoA → CoA + O-Succinyl-L-homoserine in the cytosol. Homoserine O-succinyltransferase (EC 2.3.1.46), encoded by SJA_RS12630 [WP_013040842_1].

Subsystem: Methionine Metabolism